Fatty acid beta-oxidation in Penicillium antarcticum

Class: Lipid metabolism. Proteins placed by automatic annotation (unreviewed entries).

Member: enoyl-CoA hydratase 2 (EC 4.2.1.119); (3R)-hydroxyacyl-CoA dehydrogenase (EC 1.1.1.n12). Genes: PENANT_c035G01838 (A0A1V6PU38)
  a (3R)-3-hydroxyacyl-CoA = a (2E)-enoyl-CoA + H2O [RHEA:26526]
  a (3R)-3-hydroxyacyl-CoA + NAD(+) = a 3-oxoacyl-CoA + NADH + H(+) [RHEA:32711]
Other members. Genes: PENANT_c002G03861 (A0A1V6QK70)
